# hyperargininemia pathway

Organism: Pan paniscus
Source: Rat Genome Database Pathway Ontology annotations
Evidence codes: ISO sequence orthology

A rare autosomal condition resulting from alterations in the urea cycle pathway and due to defects in the arginase enzyme.

Genes annotated directly: ISO from SMPDB (13):
- ARG1 (arginase 1)
- ASL (argininosuccinate lyase)
- ASS1 (argininosuccinate synthase 1)
- CPS1 (carbamoyl-phosphate synthase 1)
- GLS2 (glutaminase 2)
- GLUD1 (glutamate dehydrogenase 1)
- GOT2 (glutamic-oxaloacetic transaminase 2)
- GPT (glutamic--pyruvic transaminase)
- OTC (ornithine transcarbamylase)
- SLC1A4 (solute carrier family 1 member 4)
- SLC1A5 (solute carrier family 1 member 5)
- SLC25A12 (solute carrier family 25 member 12)
- SLC25A15 (solute carrier family 25 member 15)

Identifier: PW:0002290
Synonyms: deficiency of canavanase pathway; hyperargininemia disease pathway
Parent terms: is a inborn error of urea cycle pathway
